# Valine, leucine and isoleucine biosynthesis - Arcobacter nitrofigilis
KEGG pathway ant00290
Organism: Arcobacter nitrofigilis (Prokaryotes > Bacteria > Campylobacterota > Arcobacter)
The steps and any description are KEGG's general ones. This genome's genes are matched to them by orthology.
Class: Metabolism > Amino acid metabolism

Valine/isoleucine biosynthesis, pyruvate => valine / 2-oxobutanoate => isoleucine (module M00019, complete in this genome):
(1) Pyruvate => (S)-2-Acetolactate. (S)-2-Acetolactate + CO2 <=> 2 Pyruvate (R00226, EC 2.2.1.6). Catalysed by acetolactate synthase I/II/III large subunit: Arnit_1784, Arnit_3065; acetolactate synthase I/III small subunit: Arnit_1783.
(2) (S)-2-Acetolactate <=> 3-Hydroxy-3-methyl-2-oxobutanoic acid (R05071, EC 1.1.1.86). Catalysed by ketol-acid reductoisomerase: Arnit_2836.
(3) 3-Hydroxy-3-methyl-2-oxobutanoic acid <=> (R)-2,3-Dihydroxy-3-methylbutanoate. (R)-2,3-Dihydroxy-3-methylbutanoate + NADP+ <=> 3-Hydroxy-3-methyl-2-oxobutanoic acid + NADPH + H+ (R04440, EC 1.1.1.86). Catalysed by ketol-acid reductoisomerase: Arnit_2836.
- Alternative to steps 2-3: (S)-2-Acetolactate => (R)-2,3-Dihydroxy-3-methylbutanoate. (R)-2,3-Dihydroxy-3-methylbutanoate + NADP+ <=> (S)-2-Acetolactate + NADPH + H+ (R04439, EC 1.1.1.86). Catalysed by ketol-acid reductoisomerase: Arnit_2836.
(4) (R)-2,3-Dihydroxy-3-methylbutanoate => 3-Methyl-2-oxobutanoic acid. (R)-2,3-Dihydroxy-3-methylbutanoate <=> 3-Methyl-2-oxobutanoic acid + H2O (R04441, EC 4.2.1.9). Catalysed by dihydroxy-acid dehydratase: Arnit_2577.
(5) 3-Methyl-2-oxobutanoic acid => L-Valine. L-Valine + 2-Oxoglutarate <=> 3-Methyl-2-oxobutanoic acid + L-Glutamate (R01214, EC 2.6.1.42). Catalysed by branched-chain amino acid aminotransferase: Arnit_0257.
(6) New starting compound: 2-Oxobutanoate => (S)-2-Aceto-2-hydroxybutanoate. Pyruvate + 2-Oxobutanoate <=> (S)-2-Aceto-2-hydroxybutanoate + CO2 (R08648, EC 2.2.1.6). Catalysed by acetolactate synthase I/II/III large subunit: Arnit_1784, Arnit_3065; acetolactate synthase I/III small subunit: Arnit_1783.
(7) (S)-2-Aceto-2-hydroxybutanoate <=> (R)-3-Hydroxy-3-methyl-2-oxopentanoate (R05069, EC 1.1.1.86). Catalysed by ketol-acid reductoisomerase: Arnit_2836.
(8) (R)-3-Hydroxy-3-methyl-2-oxopentanoate <=> (R)-2,3-Dihydroxy-3-methylpentanoate. (R)-2,3-Dihydroxy-3-methylpentanoate + NADP+ <=> (R)-3-Hydroxy-3-methyl-2-oxopentanoate + NADPH + H+ (R05068, EC 1.1.1.86). Catalysed by ketol-acid reductoisomerase: Arnit_2836.
(9) (R)-2,3-Dihydroxy-3-methylpentanoate => (S)-3-Methyl-2-oxopentanoic acid. (R)-2,3-Dihydroxy-3-methylpentanoate <=> (S)-3-Methyl-2-oxopentanoic acid + H2O (R05070, EC 4.2.1.9). Catalysed by dihydroxy-acid dehydratase: Arnit_2577.
(10) (S)-3-Methyl-2-oxopentanoic acid => L-Isoleucine. L-Isoleucine + 2-Oxoglutarate <=> (S)-3-Methyl-2-oxopentanoic acid + L-Glutamate (R02199, EC 2.6.1.42). Catalysed by branched-chain amino acid aminotransferase: Arnit_0257.

Leucine biosynthesis, 2-oxoisovalerate => 2-oxoisocaproate (module M00432, complete in this genome):
(1) 3-Methyl-2-oxobutanoic acid + Acetyl-CoA => alpha-Isopropylmalate. alpha-Isopropylmalate + CoA <=> Acetyl-CoA + 3-Methyl-2-oxobutanoic acid + H2O (R01213, EC 2.3.3.13). Catalysed by 2-isopropylmalate synthase: Arnit_0711, Arnit_1234.
(2) alpha-Isopropylmalate <=> (2R,3S)-3-Isopropylmalate. alpha-Isopropylmalate <=> 2-Isopropylmaleate + H2O (R03968, EC 4.2.1.33). Catalysed by 3-isopropylmalate/(R)-2-methylmalate dehydratase large subunit: Arnit_0301; 3-isopropylmalate/(R)-2-methylmalate dehydratase small subunit: Arnit_1416. Then: (2R,3S)-3-Isopropylmalate <=> 2-Isopropylmaleate + H2O (R04001, EC 4.2.1.33). Catalysed by 3-isopropylmalate/(R)-2-methylmalate dehydratase large subunit: Arnit_0301; 3-isopropylmalate/(R)-2-methylmalate dehydratase small subunit: Arnit_1416.
(3) (2R,3S)-3-Isopropylmalate => 4-Methyl-2-oxopentanoate. (2R,3S)-3-Isopropylmalate + NAD+ <=> (2S)-2-Isopropyl-3-oxosuccinate + NADH + H+ (R04426, EC 1.1.1.85). Catalysed by 3-isopropylmalate dehydrogenase: Arnit_1417. Then: 4-Methyl-2-oxopentanoate + CO2 <=> (2S)-2-Isopropyl-3-oxosuccinate (R01652). Non-enzymatic.

Isoleucine biosynthesis, pyruvate => 2-oxobutanoate (module M00535, partly present):
(1) Pyruvate => (R)-2-Methylmalate. Reaction R07399. No gene is listed for this step.
(2) (R)-2-Methylmalate => 2-Methylmaleate. (R)-2-Methylmalate <=> 2-Methylmaleate + H2O (R03896, EC 4.2.1.35). Catalysed by 3-isopropylmalate/(R)-2-methylmalate dehydratase large subunit: Arnit_0301; 3-isopropylmalate/(R)-2-methylmalate dehydratase small subunit: Arnit_1416.
(3) 2-Methylmaleate => D-erythro-3-Methylmalate. 2-Methylmaleate + H2O <=> D-erythro-3-Methylmalate (R03898, EC 4.2.1.35). Catalysed by 3-isopropylmalate/(R)-2-methylmalate dehydratase large subunit: Arnit_0301; 3-isopropylmalate/(R)-2-methylmalate dehydratase small subunit: Arnit_1416.
(4) D-erythro-3-Methylmalate => 2-Oxobutanoate. 2-Oxobutanoate + CO2 + NADH + H+ <=> D-erythro-3-Methylmalate + NAD+ (R00994, EC 1.1.1.85). Catalysed by 3-isopropylmalate dehydrogenase: Arnit_1417.

Further reactions:
- L-Threonine => 2-Oxobutanoate. L-Threonine <=> 2-Oxobutanoate + Ammonia (R00996, EC 4.3.1.19). Catalysed by threonine dehydratase: Arnit_0515.
- L-Leucine <=> 4-Methyl-2-oxopentanoate. L-Leucine + 2-Oxoglutarate <=> 4-Methyl-2-oxopentanoate + L-Glutamate (R01090, EC 2.6.1.42). Catalysed by branched-chain amino acid aminotransferase: Arnit_0257.

Compounds on the reference map, across all species:
Pyruvate; Acetyl-CoA; 2-Oxobutanoate; L-Leucine; 3-Methyl-2-oxobutanoic acid; L-Valine; L-Threonine; 4-Methyl-2-oxopentanoate; L-Isoleucine; (S)-3-Methyl-2-oxopentanoic acid; 2-Methylmaleate; alpha-Isopropylmalate; (R)-2-Methylmalate; 2-Isopropylmaleate; 3-Hydroxy-3-methyl-2-oxobutanoic acid; (2S)-2-Isopropyl-3-oxosuccinate; (R)-2,3-Dihydroxy-3-methylbutanoate; (2R,3S)-3-Isopropylmalate; (S)-2-Aceto-2-hydroxybutanoate; (R)-2,3-Dihydroxy-3-methylpentanoate; (S)-2-Acetolactate; D-erythro-3-Methylmalate; (R)-3-Hydroxy-3-methyl-2-oxopentanoate

Modules complete in this genome:
- Valine/isoleucine biosynthesis, pyruvate => valine / 2-oxobutanoate => isoleucine (M00019)
- Isoleucine biosynthesis, threonine => 2-oxobutanoate => isoleucine (M00570)
- Leucine biosynthesis, 2-oxoisovalerate => 2-oxoisocaproate (M00432)

Related pathways:
- Glycine, serine and threonine metabolism; Valine, leucine and isoleucine degradation; Pyruvate metabolism
